Organism: Cyanistes caeruleus. Proteins placed by automatic annotation (unreviewed entries).

Sub-pathway: 5-aminolevulinate from glycine
Step 1 of 1: 5-aminolevulinate synthase (EC 2.3.1.37). Genes: ALAS1 (A0A8C0VRD7)
  succinyl-CoA + glycine + H(+) = 5-aminolevulinate + CO2 + CoA [RHEA:12921]

Sub-pathway: coproporphyrinogen-III from 5-aminolevulinate
Step 1 of 4: porphobilinogen synthase (EC 4.2.1.24). Genes: ALAD (A0A8C0U5Y3)
  2 5-aminolevulinate = porphobilinogen + 2 H2O + H(+) [RHEA:24064]
Step 2 of 4: hydroxymethylbilane synthase (EC 2.5.1.61). Genes: HMBS (A0A8C0ZAP4)
  4 porphobilinogen + H2O = hydroxymethylbilane + 4 NH4(+) [RHEA:13185]
Step 3 of 4: uroporphyrinogen-III synthase (EC 4.2.1.75). Genes: UROS (A0A8C0VA68)
  hydroxymethylbilane = uroporphyrinogen III + H2O [RHEA:18965]
Step 4 of 4: uroporphyrinogen decarboxylase (EC 4.1.1.37). Genes: UROD (A0A8C0V1F3)
  uroporphyrinogen III + 4 H(+) = coproporphyrinogen III + 4 CO2 [RHEA:19865]
  uroporphyrinogen I + 4 H(+) = coproporphyrinogen I + 4 CO2 [RHEA:31239]

Sub-pathway: protoporphyrinogen-IX from coproporphyrinogen-III (O2 route)
Step 1 of 1: coproporphyrinogen oxidase (EC 1.3.3.3). Genes: CPOX (A0A8C0V2Z5)
  coproporphyrinogen III + O2 + 2 H(+) = protoporphyrinogen IX + 2 CO2 + 2 H2O [RHEA:18257]

Not placed at a step:
Other members. Genes: UROS (A0A8C0V8H6)

Pathway: protoporphyrin-IX biosynthesis (porphyrin-containing compound metabolism) in Cyanistes caeruleus.
